Alanine and Aspartate Metabolism in Rhodococcus jostii RHA1
Subsystem of EMBL GEMs Rhodococcus jostii RHA1, a genome-scale metabolic model of Rhodococcus jostii RHA1. It holds 9 reactions and 15 genes.
The model file names no subsystems; reactions are grouped by the subsystem or pathway that their identifiers have in BiGG, VMH, KEGG or MetaCyc, so a group may be only a fragment of its pathway.

reaction | equation | compartment | EC | gene rule | PMID
ALAR: Alanine racemase | L-Alanine ⇌ D-Alanine | cytosol | 5.1.1.1 | WP_009479393.1 | -
DAAD: D-Amino acid dehydrogenase | D-Alanine + FAD + H2O → FADH2 + Ammonium + Pyruvate | cytosol | 1.4.99.1 | WP_011593864.1 or WP_011594381.1 | -
ALATA_L: L-alanine transaminase | 2-Oxoglutarate + L-Alanine ⇌ L-Glutamate + Pyruvate | cytosol | 2.6.1.2 | WP_011596167.1 or WP_011598020.1 | -
ASPTA: Aspartate transaminase | 2-Oxoglutarate + L-Aspartate ⇌ L-Glutamate + Oxaloacetate | cytosol | 2.6.1.1 | WP_011595940.1 or WP_011597104.1 or WP_011597655.1 or WP_011598219.1 | -
ASNNpp: L-asparaginase | L-Asparagine + H2O → L-Aspartate + Ammonium | periplasm | 3.5.1.38 | - | -
ASNN: L-asparaginase | L-Asparagine + H2O → L-Aspartate + Ammonium | cytosol | 3.5.1.38 | WP_009477518.1 | -
ASNS1: Asparagine synthase (glutamine-hydrolysing) | L-Aspartate + ATP + L-Glutamine + H2O → AMP + L-Asparagine + L-Glutamate + H+ + Diphosphate | cytosol | 6.3.5.4 | WP_011594256.1 or WP_011597274.1 | -
ASPO1: L-aspartate oxidase | L-Aspartate + H2O + O2 → Hydrogen peroxide + Ammonium + Oxaloacetate | cytosol | 1.4.3.2 | WP_011594190.1 | -
ASPT: L-aspartase | L-Aspartate → Fumarate + Ammonium | cytosol | 4.3.1.1 | WP_009477520.1 or WP_011596930.1 | -